Organism: Qipengyuania oceanensis. Proteins placed by automatic annotation (unreviewed entries).

Sub-pathway: (S)-malate from isocitrate
Step 2 of 2: malate synthase (EC 2.3.3.9). Genes: glcB (GRI48_04085, A0A844YB51)
  glyoxylate + acetyl-CoA + H2O = (S)-malate + CoA + H(+) [RHEA:18181]

Pathway: glyoxylate cycle (carbohydrate metabolism) in Qipengyuania oceanensis.
